Organism: Macrococcus hajekii. Proteins placed by automatic annotation (unreviewed entries).

Sub-pathway: 1,4-dihydroxy-2-naphthoate from chorismate
Step 2 of 7: 2-succinyl-5-enolpyruvyl-6-hydroxy-3-cyclohexene-1-carboxylic-acid synthase (EC 2.2.1.9). Genes: menD (ERX37_00480, A0A4R6BLU2)
  isochorismate + 2-oxoglutarate + H(+) = 5-enolpyruvoyl-6-hydroxy-2-succinyl-cyclohex-3-ene-1-carboxylate + CO2 [RHEA:25593]
Step 3 of 7: 2-succinyl-6-hydroxy-2,4-cyclohexadiene-1-carboxylate synthase (EC 4.2.99.20). Genes: menH (ERX37_00485, A0A4R6BLM2)
  5-enolpyruvoyl-6-hydroxy-2-succinyl-cyclohex-3-ene-1-carboxylate = (1R,6R)-6-hydroxy-2-succinyl-cyclohexa-2,4-diene-1-carboxylate + pyruvate [RHEA:25597]
Step 5 of 7: o-succinylbenzoate--CoA ligase (EC 6.2.1.26). Genes: menE (ERX37_00495, A0A4R6BLD5)
  2-succinylbenzoate + ATP + CoA = 2-succinylbenzoyl-CoA + AMP + diphosphate [RHEA:17009]
Step 6 of 7: 1,4-dihydroxy-2-naphthoyl-CoA synthase (EC 4.1.3.36). Genes: menB (ERX37_00490, A0A4R6BLE3)
  2-succinylbenzoyl-CoA + H(+) = 1,4-dihydroxy-2-naphthoyl-CoA + H2O [RHEA:26562]

Pathway: 1,4-dihydroxy-2-naphthoate biosynthesis (quinol/quinone metabolism) in Macrococcus hajekii.
